One subsystem of EMBL GEMs Glaciibacter superstes DSM 21135, a genome-scale metabolic model of Glaciibacter superstes DSM 21135: 20 reactions and 24 genes.
The model file names no subsystems; reactions are grouped by the subsystem or pathway that their identifiers have in BiGG, VMH, KEGG or MetaCyc, so a group may be only a fragment of its pathway.

1. Adenylosuccinate synthase, EC 6.3.4.4
   L-Aspartate + GTP + IMP -> N6-(1,2-Dicarboxyethyl)-AMP + GDP + 2 H+ + Phosphate  (cytosol)
   Genes: WP_022883559.1

2. Adenylsuccinate lyase, EC 4.3.2.2
   N6-(1,2-Dicarboxyethyl)-AMP <-> AMP + Fumarate  (cytosol)
   Genes: WP_022885372.1 or WP_084697053.1

3. Adenylosuccinate lyase, EC 4.3.2.2
   (S)-2-[5-Amino-1-(5-phospho-D-ribosyl)imidazole-4-carboxamido]succinate <-> 5-Amino-1-(5-Phospho-D-ribosyl)imidazole-4-carboxamide + Fumarate  (cytosol)
   Genes: WP_022885372.1 or WP_084697053.1

4. Phosphoribosylaminoimidazolecarboxamide formyltransferase, EC 2.1.2.3
   10-Formyltetrahydrofolate + 5-Amino-1-(5-Phospho-D-ribosyl)imidazole-4-carboxamide <-> 5-Formamido-1-(5-phospho-D-ribosyl)imidazole-4-carboxamide + 5,6,7,8-Tetrahydrofolate  (cytosol)
   Genes: WP_026851675.1

5. IMP cyclohydrolase, EC 3.5.4.10
   H2O + IMP <-> 5-Formamido-1-(5-phospho-D-ribosyl)imidazole-4-carboxamide  (cytosol)
   Genes: WP_026851675.1

6. Phosphoribosylglycinamide formyltransferase, EC 2.1.2.2
   10-Formyltetrahydrofolate + N1-(5-Phospho-D-ribosyl)glycinamide <-> N2-Formyl-N1-(5-phospho-D-ribosyl)glycinamide + H+ + 5,6,7,8-Tetrahydrofolate  (cytosol)
   Genes: WP_022885991.1

7. Phosphoribosylformylglycinamidine synthase, EC 6.3.5.3
   ATP + N2-Formyl-N1-(5-phospho-D-ribosyl)glycinamide + L-Glutamine + H2O -> ADP + 2-(Formamido)-N1-(5-phospho-D-ribosyl)acetamidine + L-Glutamate + H+ + Phosphate  (cytosol)
   Genes: WP_022883545.1 and WP_022883547.1

8. Phosphoribosylaminoimidazole synthase, EC 6.3.3.1
   ATP + 2-(Formamido)-N1-(5-phospho-D-ribosyl)acetamidine -> ADP + 5-amino-1-(5-phospho-D-ribosyl)imidazole + 2 H+ + Phosphate  (cytosol)
   Genes: WP_022883521.1

9. Aspartate carbamoyltransferase, EC 2.1.3.2
   L-Aspartate + Carbamoyl phosphate -> N-Carbamoyl-L-aspartate + H+ + Phosphate  (cytosol)
   Genes: WP_022885137.1

10. Dihydroorotase, EC 3.5.2.3
   (S)-Dihydroorotate + H2O <-> N-Carbamoyl-L-aspartate + H+  (cytosol)
   Genes: WP_022885136.1 or WP_022887338.1 or WP_051147434.1

11. CTP synthase (glutamine), EC 6.3.4.2
   ATP + L-Glutamine + H2O + UTP -> ADP + CTP + L-Glutamate + 2 H+ + Phosphate  (cytosol)
   Genes: WP_022883649.1

12. Dihydoorotic acid dehydrogenase (quinone8)
   (S)-Dihydroorotate + Ubiquinone-8 -> Orotate + Ubiquinol-8  (cytosol)
   Genes: WP_022883914.1

13. Orotate phosphoribosyltransferase, EC 2.4.2.10
   Orotidine 5'-phosphate + Diphosphate <-> Orotate + 5-Phospho-alpha-D-ribose 1-diphosphate  (cytosol)
   Genes: WP_022887233.1

14. Glutamine phosphoribosyldiphosphate amidotransferase, EC 2.4.2.14
   L-Glutamine + H2O + 5-Phospho-alpha-D-ribose 1-diphosphate -> L-Glutamate + Diphosphate + 5-Phospho-beta-D-ribosylamine  (cytosol)
   Genes: WP_022887007.1

15. Phosphoribosylglycinamide synthase, EC 6.3.4.13
   ATP + Glycine + 5-Phospho-beta-D-ribosylamine <-> ADP + N1-(5-Phospho-D-ribosyl)glycinamide + H+ + Phosphate  (cytosol)
   Genes: WP_022883527.1

16. Dihydroorotic acid (menaquinone-8)
   (S)-Dihydroorotate + Menaquinone 8 -> Menaquinol 8 + Orotate  (cytosol)
   Genes: WP_022883914.1

17. IMP dehydrogenase, EC 1.1.1.205
   H2O + IMP + Nicotinamide adenine dinucleotide -> H+ + Nicotinamide adenine dinucleotide - reduced + Xanthosine 5'-phosphate  (cytosol)
   Genes: WP_022885811.1 or WP_022885954.1 or (WP_022884340.1 and WP_022885951.1 and WP_022885954.1)

18. GMP synthase, EC 6.3.5.2
   ATP + L-Glutamine + H2O + Xanthosine 5'-phosphate -> AMP + L-Glutamate + GMP + 2 H+ + Diphosphate  (cytosol)
   Genes: WP_022885966.1

19. Orotidine-5'-phosphate decarboxylase, EC 4.1.1.23
   H+ + Orotidine 5'-phosphate -> CO2 + UMP  (cytosol)
   Genes: WP_026851494.1

20. Phosphoribosylaminoimidazolesuccinocarboxamide synthase, EC 6.3.2.6
   5-amino-1-(5-phospho-D-ribosyl)imidazole-4-carboxylate + L-Aspartate + ATP -> (S)-2-[5-Amino-1-(5-phospho-D-ribosyl)imidazole-4-carboxamido]succinate + ADP + H+ + Phosphate  (cytosol)
   Genes: WP_026851089.1

Genes: WP_022885372.1, WP_084697053.1, WP_022883559.1, WP_026851675.1, WP_022885137.1, WP_022883649.1, WP_022883914.1, WP_022885136.1, WP_022887338.1, WP_051147434.1, WP_022885991.1, WP_022887007.1, WP_022885966.1, WP_022885811.1, WP_022885954.1, WP_022884340.1, WP_022885951.1, WP_026851494.1, WP_022887233.1, WP_022883527.1, WP_022883521.1, WP_026851089.1, WP_022883545.1, WP_022883547.1

Subsystem: Purine and Pyrimidine Biosynthesis